NAD(+) biosynthesis in Salimicrobium flavidum

Class: Cofactor biosynthesis. Proteins placed by automatic annotation (unreviewed entries).

Sub-pathway: nicotinate D-ribonucleotide from nicotinate
Step 1 of 1: nicotinate phosphoribosyltransferase (EC 6.3.4.21); nicotinate-nucleotide diphosphorylase (carboxylating) (EC 2.4.2.19). Genes: SAMN05421687_107141 (A0A1N7JT08)
  5-phospho-alpha-D-ribose 1-diphosphate + nicotinate + ATP + H2O = nicotinate beta-D-ribonucleotide + ADP + phosphate + diphosphate [RHEA:36163]
  nicotinate beta-D-ribonucleotide + CO2 + diphosphate = quinolinate + 5-phospho-alpha-D-ribose 1-diphosphate + 2 H(+) [RHEA:12733]

Sub-pathway: deamido-NAD(+) from nicotinate D-ribonucleotide
Step 1 of 1: nicotinate-nucleotide adenylyltransferase (EC 2.7.7.18). Genes: nadD (SAMN05421687_10158, A0A1N7IID9)
  nicotinate beta-D-ribonucleotide + ATP + H(+) = deamido-NAD(+) + diphosphate [RHEA:22860]

Sub-pathway: NAD(+) from deamido-NAD(+) (ammonia route)
Step 1 of 1: NAD(+) synthase (EC 6.3.1.5). Genes: nadE (SAMN05421687_10114, A0A1N7IHY1), nadE (SAMN05421687_102139, A0A1N7ISV0)
  deamido-NAD(+) + NH4(+) + ATP = AMP + diphosphate + NAD(+) + H(+) [RHEA:21188]

Sub-pathway: quinolinate from L-kynurenine
Step 2 of 3: kynureninase (EC 3.7.1.3). Genes: kynU (SAMN05421687_104195, A0A1N7J974)
  3-hydroxy-L-kynurenine + H2O = 3-hydroxyanthranilate + L-alanine + H(+) [RHEA:25143]
  L-kynurenine + H2O = anthranilate + L-alanine + H(+) [RHEA:16813]
